Protein translocation > nucleus > nucleocytoplasmic transport > nuclear pore complex (NPC) > outer ring > scaffold nucleoporin (RAE1)
Trifolium pratense, MapMan bin assignment (PLAZA 5.0)

Identifier: 23.5.1.1.1.9
Parent bin: Protein translocation > nucleus > nucleocytoplasmic transport > nuclear pore complex (NPC) > outer ring

Genes assigned to this bin (3):
- TPR.G2563
- TPR.G2525
- TPR.G13617
